Carbohydrate-active enzymes of one genome, by CAZy family (locus or protein name [GenBank protein]).
Glycoside Hydrolases (GH) in 64 proteins; GlycosylTransferases (GT) in 45 proteins; Polysaccharide Lyases (PL) in 3 proteins; Carbohydrate Esterases (CE) in 5 proteins; Auxiliary Activitys (AA) in 1 proteins; Carbohydrate-Binding Modules (CBM) in 12 proteins

GH1 (10): ABZS17I87_02295 [XDK21967.1]; ABZS17I87_03388 [XDK23039.1]; ABZS17I87_02294 (Ascb_2) [XDK21966.1]; ABZS17I87_03554 [XDK23204.1]; ABZS17I87_03490 [XDK23140.1]; ABZS17I87_01162 (Ascb_1) [XDK20847.1]; ABZS17I87_02269 [XDK21941.1]; ABZS17I87_02977 [XDK22637.1]; ABZS17I87_00030 [XDK19726.1]; ABZS17I87_02833 (Ascb_3) [XDK22497.1]
GH2 (2): ABZS17I87_01091 [XDK20776.1]; ABZS17I87_03537 [XDK23187.1]
GH3 (3): ABZS17I87_02824 (BglX) [XDK22488.1]; ABZS17I87_01811 [XDK21488.1]; ABZS17I87_01996 (NagZ) [XDK21673.1]
GH4 (3): ABZS17I87_03204 [XDK22858.1]; ABZS17I87_03420 [XDK23071.1]; ABZS17I87_02454 [XDK22125.1]
GH8 (2): ABZS17I87_04098 [XDK23739.1]; ABZS17I87_04090 (BcsZ) [XDK23731.1]
GH13 (3): ABZS17I87_01611 (TreY) [XDK21292.1]; ABZS17I87_00128 [XDK19822.1]; ABZS17I87_01082 (TreC) [XDK20767.1]
GH15 (2): ABZS17I87_03390 [XDK23041.1]; ABZS17I87_01335 [XDK21019.1]
GH18+CBM5 (1): ABZS17I87_01005 [XDK20690.1]
GH18+CBM73 (1): ABZS17I87_00374 [XDK20065.1]
GH20 (1): ABZS17I87_02390 [XDK22061.1]
GH23 (5): ABZS17I87_00669 (SltY) [XDK20360.1]; ABZS17I87_03604 (MltC) [XDK23252.1]; ABZS17I87_01257 (EmtA) [XDK20942.1]; ABZS17I87_03232 (MltF) [XDK22886.1]; ABZS17I87_01358 [XDK21042.1]
GH23+CBM50+CBM50 (1): ABZS17I87_00857 (MltD) (fragment) [XDK20547.1]
GH24 (3): ABZS17I87_01272 [XDK20956.1]; ABZS17I87_03289 [XDK22943.1]; ABZS17I87_00577 (fragment) [XDK20268.1]
GH31 (2): ABZS17I87_00061 (YicI) [XDK19757.1]; ABZS17I87_02264 [XDK21936.1]
GH32 (2): ABZS17I87_01350 [XDK21034.1]; ABZS17I87_03335 [XDK22987.1]
GH37 (2): ABZS17I87_04076 [XDK23717.1]; ABZS17I87_01260 [XDK20945.1]
GH42 (2): ABZS17I87_02801 [XDK22465.1]; ABZS17I87_01649 [XDK21330.1]
GH43 (1): ABZS17I87_00767 [XDK20457.1]
GH53 (1): ABZS17I87_02802 [XDK22466.1]
GH73 (1): ABZS17I87_02025 (FlgJ) [XDK21701.1]
GH77 (1): ABZS17I87_03986 (MalQ) [XDK23631.1]
GH88 (1): ABZS17I87_03672 [XDK23320.1]
GH102 (1): ABZS17I87_03464 (MltA) [XDK23114.1]
GH103 (1): ABZS17I87_03374 (MltB) [XDK23025.1]
GH105 (2): ABZS17I87_00402 [XDK20093.1]; ABZS17I87_02577 [XDK22247.1]
GH154 (1): ABZS17I87_03674 [XDK23322.1]
GH186 (2): ABZS17I87_01659 [XDK21340.1]; ABZS17I87_02063 (MdoG) [XDK21738.1]
GHnc (2): ABZS17I87_01009 [XDK20694.1]; ABZS17I87_00129 [XDK19823.1]
GT1 (1): ABZS17I87_01977 [XDK21654.1]
GT2 (11): ABZS17I87_02997 [XDK22657.1]; ABZS17I87_02717 [XDK22381.1]; ABZS17I87_03531 [XDK23181.1]; ABZS17I87_04102 (Bcsa_2) [XDK23743.1]; ABZS17I87_02062 (MdoH) [XDK21737.1]; ABZS17I87_02761 (WcaE) [XDK22425.1]; ABZS17I87_00106 (fragment) [XDK19800.1]; ABZS17I87_04092 (Bcsa_1) [XDK23733.1]; ABZS17I87_02765 (WcaA) [XDK22429.1]; ABZS17I87_04035 (ArnC) [XDK23680.1]; ABZS17I87_02733 (fragment) [XDK22397.1]
GT4 (5): ABZS17I87_02750 (WcaL) [XDK22414.1]; ABZS17I87_00092 [XDK19787.1]; ABZS17I87_00094 (WaaB) (fragment) [XDK19789.1]; ABZS17I87_02732 [XDK22396.1]; ABZS17I87_02756 (WcaI) [XDK22420.1]
GT5 (1): ABZS17I87_00412 (GlgA) [XDK20103.1]
GT8 (3): ABZS17I87_00096 [XDK19791.1]; ABZS17I87_00095 (WaaO) [XDK19790.1]; ABZS17I87_00955 [XDK20643.1]
GT9 (3): ABZS17I87_00102 (RfaF) [XDK19796.1]; ABZS17I87_00101 (RfaC) [XDK19795.1]; ABZS17I87_00091 (RfaQ) [XDK19786.1]
GT11 (1): ABZS17I87_02734 [XDK22398.1]
GT19 (1): ABZS17I87_00830 (LpxB) [XDK20520.1]
GT20 (1): ABZS17I87_02600 (OtsA) (fragment) [XDK22269.1]
GT26 (1): ABZS17I87_00227 (WecG) [XDK19921.1]
GT28 (1): ABZS17I87_00746 (MurG) (fragment) [XDK20436.1]
GT30 (1): ABZS17I87_00090 (WaaA) [XDK19785.1]
GT35 (2): ABZS17I87_00413 (GlgP) [XDK20104.1]; ABZS17I87_03987 (MalP) [XDK23632.1]
GT51 (4): ABZS17I87_03812 (MtgA) [XDK23459.1]; ABZS17I87_00799 (MrcB) [XDK20489.1]; ABZS17I87_03201 (PbpC) [XDK22855.1]; ABZS17I87_03965 (MrcA) [XDK23610.1]
GT56 (1): ABZS17I87_00225 (fragment) [XDK19919.1]
GT73 (1): ABZS17I87_00098 (WaaZ) [XDK19793.1]
GT83 (1): ABZS17I87_04032 (ArnT) [XDK23677.1]
GT112 (1): ABZS17I87_01794 [XDK21472.1]
GT119 (2): ABZS17I87_00745 (FtsW) [XDK20435.1]; ABZS17I87_02420 (MrdB) [XDK22091.1]
GT120 (1): ABZS17I87_00226 (WzyE) [XDK19920.1]
GT121 (1): ABZS17I87_00100 [XDK19794.1]
GTnc (1): ABZS17I87_02763 (WcaC) [XDK22427.1]
PL2 (1): ABZS17I87_01169 [XDK20854.1]
PL5 (1): ABZS17I87_01562 [XDK21245.1]
PL22 (1): ABZS17I87_03504 [XDK23154.1]
CE4 (1): ABZS17I87_00866 (PuuE) [XDK20556.1]
CE8 (2): ABZS17I87_03640 [XDK23288.1]; ABZS17I87_02327 [XDK21999.1]
CE9 (1): ABZS17I87_02396 (NagA) [XDK22067.1]
CE11 (1): ABZS17I87_00752 (LpxC) (fragment) [XDK20442.1]
AA10+CBM5 (1): ABZS17I87_01006 [XDK20691.1]
CBM34+GH13 (1): ABZS17I87_00993 (MalZ) [XDK20678.1]
CBM48+GH13 (4): ABZS17I87_00409 (GlgB) [XDK20100.1]; ABZS17I87_00410 [XDK20101.1]; ABZS17I87_01610 (GlgX) [XDK21291.1]; ABZS17I87_01612 (TreZ) [XDK21293.1]
CBM50 (3): ABZS17I87_03443 (NlpD) [XDK23093.1]; ABZS17I87_03542 (ActS) [XDK23192.1]; ABZS17I87_02557 (MepM) [XDK22227.1]

Together, these records describe Kosakonia cowanii UFU I87.